A KEGG organism pathway
Organism: Lederbergia lenta (Prokaryotes > Bacteria > Bacilli > Lederbergia)
Projected from a reference pathway through KEGG orthologs, so not all of it need apply to this organism.

## Reactions
L-Tyrosine => L-Tyrosyl-tRNA(Tyr). ATP + L-Tyrosine + tRNA(Tyr) <=> AMP + Diphosphate + L-Tyrosyl-tRNA(Tyr) (R02918, EC 6.1.1.1). Catalysed by tyrosyl-tRNA synthetase: tyrS (NCTC4824_01352).
L-Alanine => L-Alanyl-tRNA. ATP + L-Alanine + tRNA(Ala) <=> AMP + Diphosphate + L-Alanyl-tRNA (R03038, EC 6.1.1.7). Catalysed by alanyl-tRNA synthetase: alaS (NCTC4824_01603).
L-Arginine => L-Arginyl-tRNA(Arg). ATP + L-Arginine + tRNA(Arg) <=> AMP + Diphosphate + L-Arginyl-tRNA(Arg) (R03646, EC 6.1.1.19). Catalysed by arginyl-tRNA synthetase: argS (NCTC4824_03914).
L-Asparagine => L-Asparaginyl-tRNA(Asn). ATP + L-Asparagine + tRNA(Asn) <=> AMP + Diphosphate + L-Asparaginyl-tRNA(Asn) (R03648, EC 6.1.1.22). Catalysed by asparaginyl-tRNA synthetase: asnS (NCTC4824_01972).
L-Asparaginyl-tRNA(Asn) => L-Aspartyl-tRNA(Asn). L-Asparaginyl-tRNA(Asn) + L-Glutamate + Orthophosphate + ADP <=> L-Aspartyl-tRNA(Asn) + L-Glutamine + ATP + H2O (R04212, EC 6.3.5.6). Catalysed by aspartyl-tRNA(Asn)/glutamyl-tRNA(Gln) amidotransferase subunit A: gatA_1 (NCTC4824_00921); aspartyl-tRNA(Asn)/glutamyl-tRNA(Gln) amidotransferase subunit B: gatB (NCTC4824_00922); aspartyl-tRNA(Asn)/glutamyl-tRNA(Gln) amidotransferase subunit C: gatC (NCTC4824_00920).
L-Cysteine => L-Cysteinyl-tRNA(Cys). ATP + L-Cysteine + tRNA(Cys) <=> AMP + Diphosphate + L-Cysteinyl-tRNA(Cys) (R03650, EC 6.1.1.16). Catalysed by cysteinyl-tRNA synthetase: cysS (NCTC4824_00119).
L-Glutamate => L-Glutamyl-tRNA(Gln). ATP + L-Glutamate + tRNA(Gln) <=> AMP + Diphosphate + L-Glutamyl-tRNA(Gln) (R03651, EC 6.1.1.24). Catalysed by nondiscriminating glutamyl-tRNA synthetase: gltX (NCTC4824_00115).
Glutaminyl-tRNA => L-Glutamyl-tRNA(Gln). Glutaminyl-tRNA + L-Glutamate + Orthophosphate + ADP <=> L-Glutamyl-tRNA(Gln) + L-Glutamine + ATP + H2O (R03905, EC 6.3.5.7). Catalysed by aspartyl-tRNA(Asn)/glutamyl-tRNA(Gln) amidotransferase subunit A: gatA_1; aspartyl-tRNA(Asn)/glutamyl-tRNA(Gln) amidotransferase subunit B: gatB; aspartyl-tRNA(Asn)/glutamyl-tRNA(Gln) amidotransferase subunit C: gatC.
Glycine => Glycyl-tRNA(Gly). ATP + Glycine + tRNA(Gly) <=> AMP + Diphosphate + Glycyl-tRNA(Gly) (R03654, EC 6.1.1.14). Catalysed by glycyl-tRNA synthetase alpha chain: glyQ (NCTC4824_01668); glycyl-tRNA synthetase beta chain: glyS (NCTC4824_01669).
L-Histidine => L-Histidyl-tRNA(His). ATP + L-Histidine + tRNA(His) <=> AMP + Diphosphate + L-Histidyl-tRNA(His) (R03655, EC 6.1.1.21). Catalysed by histidyl-tRNA synthetase: hisS (NCTC4824_01586).
L-Isoleucine => L-Isoleucyl-tRNA(Ile). ATP + L-Isoleucine + tRNA(Ile) <=> AMP + Diphosphate + L-Isoleucyl-tRNA(Ile) (R03656, EC 6.1.1.5). Catalysed by isoleucyl-tRNA synthetase: ileS (NCTC4824_02734).
L-Leucine => L-Leucyl-tRNA. ATP + L-Leucine + tRNA(Leu) <=> AMP + Diphosphate + L-Leucyl-tRNA (R03657, EC 6.1.1.4). Catalysed by leucyl-tRNA synthetase: leuS (NCTC4824_03165).
L-Lysine => L-Lysyl-tRNA. ATP + L-Lysine + tRNA(Lys) <=> AMP + Diphosphate + L-Lysyl-tRNA (R03658, EC 6.1.1.6). Catalysed by lysyl-tRNA synthetase, class II: lysS (NCTC4824_00089).
L-Methionine => L-Methionyl-tRNA. ATP + L-Methionine + tRNA(Met) <=> AMP + Diphosphate + L-Methionyl-tRNA (R03659, EC 6.1.1.10). Catalysed by methionyl-tRNA synthetase: metG (NCTC4824_00048).
L-Methionyl-tRNA + 10-Formyltetrahydrofolate <=> Tetrahydrofolate + N-Formylmethionyl-tRNA (R03940, EC 2.1.2.9). Catalysed by methionyl-tRNA formyltransferase: fmt (NCTC4824_02714).
L-Phenylalanine => L-Phenylalanyl-tRNA(Phe). ATP + L-Phenylalanine + tRNA(Phe) <=> AMP + Diphosphate + L-Phenylalanyl-tRNA(Phe) (R03660, EC 6.1.1.20). Catalysed by phenylalanyl-tRNA synthetase alpha chain: pheS (NCTC4824_01430); phenylalanyl-tRNA synthetase beta chain: pheT_2 (NCTC4824_01431).
L-Proline => L-Prolyl-tRNA(Pro). ATP + L-Proline + tRNA(Pro) <=> AMP + Diphosphate + L-Prolyl-tRNA(Pro) (R03661, EC 6.1.1.15). Catalysed by prolyl-tRNA synthetase: proS_1 (NCTC4824_00403), proS_2 (NCTC4824_02632).
L-Serine => L-Seryl-tRNA(Ser). ATP + L-Serine + tRNA(Ser) <=> AMP + Diphosphate + L-Seryl-tRNA(Ser) (R03662, EC 6.1.1.11). Catalysed by seryl-tRNA synthetase: serS (NCTC4824_00021).
L-Threonine => L-Threonyl-tRNA(Thr). ATP + L-Threonine + tRNA(Thr) <=> AMP + Diphosphate + L-Threonyl-tRNA(Thr) (R03663, EC 6.1.1.3). Catalysed by threonyl-tRNA synthetase: thrS (NCTC4824_01413).
L-Tryptophan => L-Tryptophanyl-tRNA(Trp). ATP + L-Tryptophan + tRNA(Trp) <=> AMP + Diphosphate + L-Tryptophanyl-tRNA(Trp) (R03664, EC 6.1.1.2). Catalysed by tryptophanyl-tRNA synthetase: trpS (NCTC4824_02978).
L-Valine => L-Valyl-tRNA(Val). ATP + L-Valine + tRNA(Val) <=> AMP + Diphosphate + L-Valyl-tRNA(Val) (R03665, EC 6.1.1.9). Catalysed by valyl-tRNA synthetase: valS (NCTC4824_01539).
L-Aspartate => L-Aspartyl-tRNA(Asp). tRNA(Asp) + L-Aspartate + ATP <=> L-Aspartyl-tRNA(Asp) + Diphosphate + AMP (R05577, EC 6.1.1.12). Catalysed by aspartyl-tRNA synthetase: aspS (NCTC4824_01587).
L-Glutamate => L-Glutamyl-tRNA(Glu). tRNA(Glu) + L-Glutamate + ATP <=> L-Glutamyl-tRNA(Glu) + Diphosphate + AMP (R05578, EC 6.1.1.24). Catalysed by nondiscriminating glutamyl-tRNA synthetase: gltX.
L-Serine => L-Seryl-tRNA(Sec). ATP + L-Serine + tRNA(Sec) <=> AMP + Diphosphate + L-Seryl-tRNA(Sec) (R08218, EC 6.1.1.11). Catalysed by seryl-tRNA synthetase: serS.
L-Seryl-tRNA(Sec) => L-Selenocysteinyl-tRNA(Sec). L-Seryl-tRNA(Sec) + Selenophosphoric acid <=> L-Selenocysteinyl-tRNA(Sec) + Orthophosphate (R08219, EC 2.9.1.1). Catalysed by L-seryl-tRNA(Ser) seleniumtransferase: selA (NCTC4824_00219).

## Other genes on the map
NCTC4824_00753: tRNA-Asn [K14220]
NCTC4824_04098: tRNA-Phe [K14231]
NCTC4824_03107: tRNA-Trp [K14235]

Name of this pathway: Aminoacyl-tRNA biosynthesis - Lederbergia lenta
KEGG pathway blen00970
Class: Genetic Information Processing > Translation
